Pentose and glucuronate interconversion in Indolivaga macrotermitis

Class: Carbohydrate metabolism. Proteins placed by automatic annotation (unreviewed entries).

Member: glucuronate isomerase (EC 5.3.1.12). Genes: uxaC (SAMN05444362_11420, A0A1M5GHY6)
  D-glucuronate = D-fructuronate [RHEA:13049]
  aldehydo-D-galacturonate = keto-D-tagaturonate [RHEA:27702]
Member: mannonate dehydratase (EC 4.2.1.8). Genes: uxuA (SAMN05444362_10175, A0A1M4SIS5), uxuA (SAMN05444362_11377, A0A1M5G739), uxuA (SAMN05444362_12417, A0A1M5JI40)
  D-mannonate = 2-dehydro-3-deoxy-D-gluconate + H2O [RHEA:20097]
